KDO(2)-lipid A biosynthesis in Oxalobacter formigenes OXCC13

Class: Glycolipid biosynthesis. Proteins placed by automatic annotation (unreviewed entries).

Other members. Genes: acpP (OFBG_00180, C3X7H6)
